Protein modification > phosphorylation > protein aspartate phosphatase superfamily > FCP phosphatase families > subcluster H/CPL3-4 phosphatase
Triticum dicoccoides, MapMan bin assignment (PLAZA 5.0)

Identifier: 18.4.26.1.6
Parent bin: Protein modification > phosphorylation > protein aspartate phosphatase superfamily > FCP phosphatase families

Genes assigned to this bin (6):
LOC119277938 LOC119364192 LOC119285709 LOC119341727 LOC119295964 LOC119355064
